Selenocysteinyl-tRNA(Sec) biosynthesis in Cupriavidus pauculus

Class: Aminoacyl-tRNA biosynthesis. Proteins placed by automatic annotation (unreviewed entries).

Sub-pathway: L-seryl-tRNA(Sec) from L-serine and tRNA(Sec)
Step 1 of 1: serine--tRNA ligase (EC 6.1.1.11). Genes: serS (CYJ10_04415, A0A2N5CKC9)
  tRNA(Ser) + L-serine + ATP = L-seryl-tRNA(Ser) + AMP + diphosphate + H(+) [RHEA:12292]
  tRNA(Sec) + L-serine + ATP = L-seryl-tRNA(Sec) + AMP + diphosphate + H(+) [RHEA:42580]
Step 1 of 1: serine--tRNA ligase (EC 6.1.1.11). Genes: serS (EHF44_02160, A0A3G8GVS5), serS (FOB72_01705, A0A5P2H044)
  tRNA(Sec) + L-serine + ATP = L-seryl-tRNA(Sec) + AMP + diphosphate + H(+) [RHEA:42580]
  tRNA(Ser) + L-serine + ATP = L-seryl-tRNA(Ser) + AMP + diphosphate + H(+) [RHEA:12292]

Sub-pathway: selenocysteinyl-tRNA(Sec) from L-seryl-tRNA(Sec) (bacterial route)
Step 1 of 1: L-seryl-tRNA(Sec) selenium transferase (EC 2.9.1.1). Genes: selA (CYJ10_22340, A0A2N5C847), selA (EHF44_21495, A0A3G8H6B4), selA (FOB72_31560, A0A5P2HGZ1)
  L-seryl-tRNA(Sec) + selenophosphate + H(+) = L-selenocysteinyl-tRNA(Sec) + phosphate [RHEA:22728]
